Organism: Proteus mirabilis HI4320, genome GCF_000069965.1 (Gammaproteobacteria); 10 of 12 orthologous groups of one pathway present.

- ArgA, N-acetylglutamate synthase (COG1246; EC 2.3.1.1): PMI_RS05870 (WP_012367906.1, 160 aa), PMI_RS11410 (WP_004249500.1, 444 aa), PMI_RS17250 (WP_004249583.1, 169 aa)
  L-glutamate + acetyl-CoA = N-acetyl-L-glutamate + CoA + H(+)
- ArgB, N-acetylglutamate kinase (COG0548; EC 2.7.2.8): PMI_RS11410 (WP_004249500.1, 444 aa), PMI_RS16010 (WP_012368683.1, 257 aa)
  N-acetyl-L-glutamate + ATP = N-acetyl-L-glutamyl 5-phosphate + ADP
- ArgC, N-acetyl-gamma-glutamylphosphate reductase (COG0002; EC 1.2.1.38): PMI_RS16005 (WP_012368682.1, 334 aa)
  N-acetyl-L-glutamate 5-semialdehyde + phosphate + NADP(+) = N-acetyl-L-glutamyl 5-phosphate + NADPH + H(+)
- ArgD, Acetylornithine aminotransferase (COG4992; EC 2.6.1.11;EC 2.6.1.17): PMI_RS13935 (WP_004246871.1, 405 aa)
  N(2)-acetyl-L-ornithine + 2-oxoglutarate = N-acetyl-L-glutamate 5-semialdehyde + L-glutamate; N-succinyl-(2S,6S)-2,6-diaminopimelate + 2-oxoglutarate = (S)-2-succinylamino-6-oxoheptanedioate + L-glutamate
- ArgE, Acetylornithine deacetylase (COG0624; EC 3.5.1.16): PMI_RS01385 (WP_004247342.1, 418 aa), PMI_RS07575 (WP_012368032.1, 376 aa), PMI_RS15245 (WP_004246571.1, 377 aa), PMI_RS16000 (WP_004249893.1, 387 aa)
  N(2)-acetyl-L-ornithine + H2O = L-ornithine + acetate
- CarA, Carbamoylphosphate synthase small subunit (COG0505; EC 6.3.5.5): PMI_RS00100 (WP_012367442.1, 387 aa)
  hydrogencarbonate + L-glutamine + 2 ATP + H2O = carbamoyl phosphate + L-glutamate + 2 ADP + phosphate + 2 H(+)
- CarB, Carbamoylphosphate synthase large subunit (COG0458; EC 6.3.5.5): PMI_RS00105 (WP_012367443.1, 1075 aa)
  hydrogencarbonate + L-glutamine + 2 ATP + H2O = carbamoyl phosphate + L-glutamate + 2 ADP + phosphate + 2 H(+)
- ArgF, Ornithine carbamoyltransferase (COG0078; EC 2.1.3.3): PMI_RS17230 (WP_004246195.1, 334 aa)
  carbamoyl phosphate + L-ornithine = L-citrulline + phosphate + H(+)
- ArgG, Argininosuccinate synthase (COG0137; EC 6.3.4.5): PMI_RS16015 (WP_004246387.1, 403 aa)
  L-citrulline + L-aspartate + ATP = 2-(N(omega)-L-arginino)succinate + AMP + diphosphate + H(+)
- ArgH, Argininosuccinate lyase (COG0165; EC 4.3.2.1): PMI_RS16020 (WP_004246386.1, 460 aa)
  2-(N(omega)-L-arginino)succinate = fumarate + L-arginine
Not found in this genome: ArgJ (COG1364), ArgD (COG0160)

Pathway or system: Arginine biosynthesis.
